Coenzyme F420 biosynthesis in Amycolatopsis eburnea

Class: Cofactor biosynthesis. Proteins placed by automatic annotation (unreviewed entries).

Member: phosphoenolpyruvate guanylyltransferase (EC 2.7.7.105). Genes: cofC (EIY87_04635, A0A427TIQ6)
  phosphoenolpyruvate + GTP + H(+) = enolpyruvoyl-2-diphospho-5'-guanosine + diphosphate [RHEA:30519]
